Organism: Coniochaeta pulveracea. Proteins placed by automatic annotation (unreviewed entries).

Sub-pathway: L-histidine from 5-phospho-alpha-D-ribose 1-diphosphate
Step 1 of 9: ATP phosphoribosyltransferase (EC 2.4.2.17). Genes: HIS1 (DL546_004110, A0A420Y367)
  1-(5-phospho-beta-D-ribosyl)-ATP + diphosphate = 5-phospho-alpha-D-ribose 1-diphosphate + ATP [RHEA:18473]
Step 3 of 9: phosphoribosyl-AMP cyclohydrolase (EC 3.5.4.19); phosphoribosyl-ATP diphosphatase (EC 3.6.1.31); histidinol dehydrogenase (EC 1.1.1.23). Genes: HIS4 (DL546_005279, A0A420YK57)
  1-(5-phospho-beta-D-ribosyl)-5'-AMP + H2O = 1-(5-phospho-beta-D-ribosyl)-5-[(5-phospho-beta-D-ribosylamino)methylideneamino]imidazole-4-carboxamide [RHEA:20049]
  1-(5-phospho-beta-D-ribosyl)-ATP + H2O = 1-(5-phospho-beta-D-ribosyl)-5'-AMP + diphosphate + H(+) [RHEA:22828]
  L-histidinol + 2 NAD(+) + H2O = L-histidine + 2 NADH + 3 H(+) [RHEA:20641]
Step 4 of 9: 1-(5-phosphoribosyl)-5-[(5-phosphoribosylamino)methylideneamino]imidazole-4-carboxamide isomerase (EC 5.3.1.16). Genes: HIS6 (DL546_006383, A0A420YJE7)
  1-(5-phospho-beta-D-ribosyl)-5-[(5-phospho-beta-D-ribosylamino)methylideneamino]imidazole-4-carboxamide = 5-[(5-phospho-1-deoxy-D-ribulos-1-ylimino)methylamino]-1-(5-phospho-beta-D-ribosyl)imidazole-4-carboxamide [RHEA:15469]
Step 5 of 9: imidazole glycerol-phosphate synthase (EC 4.3.2.10); glutaminase (EC 3.5.1.2). Genes: HIS7 (DL546_009088, A0A420YNW5)
  5-[(5-phospho-1-deoxy-D-ribulos-1-ylimino)methylamino]-1-(5-phospho-beta-D-ribosyl)imidazole-4-carboxamide + L-glutamine = D-erythro-1-(imidazol-4-yl)glycerol 3-phosphate + 5-amino-1-(5-phospho-beta-D-ribosyl)imidazole-4-carboxamide + L-glutamate + H(+) [RHEA:24793]
  L-glutamine + H2O = L-glutamate + NH4(+) [RHEA:15889]
Step 6 of 9: imidazoleglycerol-phosphate dehydratase (EC 4.2.1.19). Genes: HIS3 (DL546_002678, A0A420Y3J5)
  D-erythro-1-(imidazol-4-yl)glycerol 3-phosphate = 3-(imidazol-4-yl)-2-oxopropyl phosphate + H2O [RHEA:11040]
Step 8 of 9: histidinol-phosphatase (EC 3.1.3.15). Genes: HIS2 (DL546_005585, A0A420YGZ7)
  L-histidinol phosphate + H2O = L-histidinol + phosphate [RHEA:14465]
Step 9 of 9: histidinol dehydrogenase (EC 1.1.1.23). Genes: DL546_008892 (A0A420YKF8)
  L-histidinol + 2 NAD(+) + H2O = L-histidine + 2 NADH + 3 H(+) [RHEA:20641]

Pathway: L-histidine biosynthesis (amino-acid biosynthesis) in Coniochaeta pulveracea.
